Pathway: Naphthalene degradation - Pseudoalteromonas tunicata
KEGG pathway ptu00626
Organism: Pseudoalteromonas tunicata (Prokaryotes > Bacteria > other Gammaproteobacteria > Pseudoalteromonas)
Genes are placed on KEGG's reference pathway by orthology. The organism may not use every step.
Class: Metabolism > Xenobiotics biodegradation and metabolism

Reactions:
* 1-Hydroxymethylnaphthalene => 1-Naphthaldehyde. 1-Hydroxymethylnaphthalene + NAD+ <=> 1-Naphthaldehyde + NADH + H+ (R06917, EC 1.1.1.1). Catalysed by S-(hydroxymethyl)glutathione dehydrogenase / alcohol dehydrogenase: frmA (PTUN_a1904); alcohol dehydrogenase, propanol-preferring: adhP (PTUN_a0326).
* (2-Naphthyl)methanol => 2-Naphthaldehyde. (2-Naphthyl)methanol + NAD+ <=> 2-Naphthaldehyde + NADH + H+ (R06927, EC 1.1.1.1). Catalysed by S-(hydroxymethyl)glutathione dehydrogenase / alcohol dehydrogenase: frmA; alcohol dehydrogenase, propanol-preferring: adhP.
